Glycolysis in Nitrosopumilus ureiphilus

Class: Carbohydrate degradation. Proteins placed by automatic annotation (unreviewed entries).

Sub-pathway: D-glyceraldehyde 3-phosphate from glycerone phosphate
Step 1 of 1: triose-phosphate isomerase (EC 5.3.1.1). Genes: tpiA (C5F50_07445, A0A7D5RE93)
  D-glyceraldehyde 3-phosphate = dihydroxyacetone phosphate [RHEA:18585]

Sub-pathway: pyruvate from D-glyceraldehyde 3-phosphate
Step 2 of 5: phosphoglycerate kinase (EC 2.7.2.3). Genes: pgk (C5F50_03675, A0A7D5M4P4)
  (2R)-3-phosphoglycerate + ATP = (2R)-3-phospho-glyceroyl phosphate + ADP [RHEA:14801]
Step 4 of 5: phosphopyruvate hydratase (EC 4.2.1.11). Genes: eno (C5F50_02295, A0A7D5R5Q6)
  (2R)-2-phosphoglycerate = phosphoenolpyruvate + H2O [RHEA:10164]
